daphnetin modification

Organism: Carica papaya
Source: PapayaCyc enzyme list, placed on PMN pathways by enzyme name (computationally predicted pathway/genome database)

Reaction steps:
1. daphnetin + D-glucopyranose => daphnetin-8-glucoside + H2O (EC 2.4.1.-; RXN-13454)
   no enzyme is linked to this step in the database
2. UDP-α-D-glucose + daphnetin => UDP + 4-O- β -D-glucosyl-daphnetin + H+ (EC 2.4.1.126; RXN-13450)
   no enzyme is linked to this step in the database
3. S-adenosyl-L-methionine + daphnetin => S-adenosyl-L-homocysteine + 7-hydroxy-8-methoxycoumarin + H+ (EC 2.1.1.-; RXN-13448)
   no enzyme is linked to this step in the database
4. UDP-α-D-glucose + daphnetin => UDP + 3-O-β-D-glucosyl-daphnetin + H+ (EC 2.4.1.91; RXN-13452)
   enzyme: daphnetin 3-O-glucosyltransferase, encoded by EVM.TU.SUPERCONTIG_1056.1, EVM.TU.SUPERCONTIG_8.227, EVM.TU.SUPERCONTIG_8.229, EVM.TU.SUPERCONTIG_8.266, EVM.TU.SUPERCONTIG_8.271

Genes (5): EVM.TU.SUPERCONTIG_1056.1, EVM.TU.SUPERCONTIG_8.227, EVM.TU.SUPERCONTIG_8.229, EVM.TU.SUPERCONTIG_8.266, EVM.TU.SUPERCONTIG_8.271

Identifier: PWY-7055
Pathway class: Coumarins Biosynthesis
Linked pathways: daphnetin -> daphnin interconversion
Expected taxonomic range: Spermatophyta
Expected taxonomic range: Spermatophyta
References: PMID 18487633, 12480941, 10403826

Summary (from the reference record of this pathway):
Simple hydroxylated and methoxylated coumarins are widely distributed in plants as well as in microorganisms and animals. Contrary to that the more complex coumarins (e.g. bicoumarins) are often highly specific for certain plant families with only limited knowledge about their metabolic scope or physiological functions. Among the estimated 1000 natural occurring coumarins so far only a minority could be linked to metabolic activities in plants such as growth and development processes, or acting as peroxyl radical scavengers [PMID 12480941] and defense agents. Daphnetin (7,8-dihydroxycoumarin), the aglycone of daphnin, has been first isolated and characterized in Hydrangea macrophylla and later on shown to be present in other plant families as well (e.g. ). Daphnetin has been reported to undergo a variety of metabolic modifications. Besides position specific glycosylation in ring position 3 ([PMID 18487633]), 4 (), 7 () and 8 ( () daphnetin was also the exclusive substrate for a O-methyltransferase forming 7-hydroxy-8-methoxycoumarin (hydrangetin) ([PMID 12480941]). Interestingly, daphnetin had also been reported as a protein kinase inhibitor ([PMID 10403826]). The fact that its methoxylation modulated the kinase inhibition and as a result influenced cold acclimation and photosystem II excitation pressure in rye ([PMID 12480941]) has been discussed as a hormone-like signaling event () which has not been reported for coumarins before.
